Glycolysis in Stenotrophobium rhamnosiphilum

Class: Carbohydrate degradation. Proteins placed by automatic annotation (unreviewed entries).

Sub-pathway: D-glyceraldehyde 3-phosphate and glycerone phosphate from D-glucose
Step 4 of 4: fructose-bisphosphate aldolase (EC 4.1.2.13). Genes: CJD38_05815 (A0A2T5MHZ2)
  beta-D-fructose 1,6-bisphosphate = D-glyceraldehyde 3-phosphate + dihydroxyacetone phosphate [RHEA:14729]

Sub-pathway: D-glyceraldehyde 3-phosphate from glycerone phosphate
Step 1 of 1: triose-phosphate isomerase (EC 5.3.1.1). Genes: tpiA (CJD38_05120, A0A2T5MIU7)
  D-glyceraldehyde 3-phosphate = dihydroxyacetone phosphate [RHEA:18585]

Sub-pathway: pyruvate from D-glyceraldehyde 3-phosphate
Step 2 of 5: phosphoglycerate kinase (EC 2.7.2.3). Genes: pgk (CJD38_10170, A0A2T5MGH4)
  (2R)-3-phosphoglycerate + ATP = (2R)-3-phospho-glyceroyl phosphate + ADP [RHEA:14801]
Step 3 of 5: phosphoglycerate mutase (2,3-diphosphoglycerate-dependent) (EC 5.4.2.11); phosphoglycerate mutase (2,3-diphosphoglycerate-independent) (EC 5.4.2.12). Genes: gpmA (CJD38_00670, A0A2T5MJC5)
  (2R)-2-phosphoglycerate = (2R)-3-phosphoglycerate [RHEA:15901]
Step 4 of 5: phosphopyruvate hydratase (EC 4.2.1.11). Genes: eno (CJD38_05665, A0A2T5MHT5)
  (2R)-2-phosphoglycerate = phosphoenolpyruvate + H2O [RHEA:10164]
Step 5 of 5: pyruvate kinase (EC 2.7.1.40). Genes: pyk (CJD38_16950, A0A2T5MBC7)
  pyruvate + ATP = phosphoenolpyruvate + ADP + H(+) [RHEA:18157]
